Pathway: Homologous recombination - Cylindrospermum stagnale
KEGG pathway csg03440
Organism: Cylindrospermum stagnale (Prokaryotes > Bacteria > Cyanobacteriota > Cylindrospermum)
Projected from a reference pathway through KEGG orthologs, so not all of it need apply to this organism.
Class: Genetic Information Processing > Replication and repair

Homologous recombination (HR) is essential for the accurate repair of DNA double-strand breaks (DSBs), potentially lethal lesions. HR takes place in the late S-G2 phase of the cell cycle and involves the generation of a single-stranded region of DNA, followed by strand invasion, formation of a Holliday junction, DNA synthesis using the intact strand as a template, branch migration and resolution. It is investigated that RecA/Rad51 family proteins play a central role. The breast cancer susceptibility protein Brca2 and the RecQ helicase BLM (Bloom syndrome mutated) are tumor suppressors that maintain genome integrity, at least in part, through HR.

Genes:
Cylst_3259: single-stranded-DNA-specific exonuclease RecJ [K07462; EC 3.1.-.-]
Cylst_3671: putative exonuclease, RecJ [K07462; EC 3.1.-.-]
Cylst_4892: single stranded DNA-binding protein [K03111]
Cylst_6251: single stranded DNA-binding protein [K03111]
Cylst_3779: DNA replication and repair protein RecF [K03629]
Cylst_3002: DNA replication and repair protein RecO [K03584]
Cylst_0586: protein RecA [K03553]
Cylst_3751: DNA polymerase I [K02335; EC 2.7.7.7]
Cylst_0595: Holliday junction DNA helicase subunit RuvA [K03550]
Cylst_4476: Holliday junction DNA helicase subunit RuvB [K03551; EC 5.6.2.4]
Cylst_1440: Holliday junction endonuclease RuvC [K01159; EC 3.1.21.10]
Cylst_3215: ATP-dependent DNA helicase RecG [K03655; EC 5.6.2.4]
Cylst_6350: helicase, putative, RecD/TraA family [K03581; EC 3.1.11.5]
Cylst_0518: DNA-directed DNA polymerase III PolC [K02337; EC 2.7.7.7]
Cylst_1178: DNA polymerase III, alpha subunit [K02337; EC 2.7.7.7]
Cylst_0002: DNA polymerase III, beta subunit [K02338; EC 2.7.7.7]
Cylst_6243: DNA polymerase III, beta subunit [K02338; EC 2.7.7.7]
Cylst_6584: DNA polymerase III, beta subunit [K02338; EC 2.7.7.7]
Cylst_2147: DNA polymerase III, gamma/tau subunit [K02343; EC 2.7.7.7]
Cylst_6244: DNA polymerase III, subunit gamma/tau [K02343; EC 2.7.7.7]
Cylst_6582: DNA polymerase III, subunit gamma/tau [K02343; EC 2.7.7.7]
Cylst_3953: DNA polymerase III, delta subunit [K02340; EC 2.7.7.7]
Cylst_6248: DNA polymerase III, delta subunit [K02340; EC 2.7.7.7]
Cylst_6581: DNA polymerase III, delta subunit [K02340; EC 2.7.7.7]
Cylst_2471: hypothetical protein [K02341; EC 2.7.7.7]
Cylst_6249: DNA polymerase III, delta prime subunit [K02341; EC 2.7.7.7]
Cylst_2644: primosomal protein N' (replication factor Y) - superfamily II helicase [K04066; EC 5.6.2.4]
